Organism: Actinomadura mexicana. Proteins placed by automatic annotation (unreviewed entries).

Sub-pathway: sulfite from sulfate
Step 2 of 3: adenylyl-sulfate kinase (EC 2.7.1.25). Genes: cysC (SAMN06265355_103297, A0A238WU15)
  adenosine 5'-phosphosulfate + ATP = 3'-phosphoadenylyl sulfate + ADP + H(+) [RHEA:24152]

Pathway: hydrogen sulfide biosynthesis (sulfur metabolism) in Actinomadura mexicana.
